Coenzyme A biosynthesis in Calditerrivibrio nitroreducens DSM 19672

Class: Cofactor biosynthesis. Proteins placed by automatic annotation (unreviewed entries).

Sub-pathway: CoA from (R)-pantothenate
Step 1 of 5: pantothenate kinase (EC 2.7.1.33). Genes: coaX (Calni_1675, E4TFS6)
  (R)-pantothenate + ATP = (R)-4'-phosphopantothenate + ADP + H(+) [RHEA:16373]
Step 3 of 5: phosphopantothenoylcysteine decarboxylase (EC 4.1.1.36); phosphopantothenate--cysteine ligase (CTP) (EC 6.3.2.5). Genes: coaBC (Calni_1014, E4THZ5)
  N-[(R)-4-phosphopantothenoyl]-L-cysteine + H(+) = (R)-4'-phosphopantetheine + CO2 [RHEA:16793]
  (R)-4'-phosphopantothenate + L-cysteine + CTP = N-[(R)-4-phosphopantothenoyl]-L-cysteine + CMP + diphosphate + H(+) [RHEA:19397]
Step 4 of 5: pantetheine-phosphate adenylyltransferase (EC 2.7.7.3). Genes: coaD (Calni_0650, E4TG12)
  (R)-4'-phosphopantetheine + ATP + H(+) = 3'-dephospho-CoA + diphosphate [RHEA:19801]
Step 5 of 5: dephospho-CoA kinase (EC 2.7.1.24). Genes: coaE (Calni_0043, E4TID4)
  3'-dephospho-CoA + ATP = ADP + CoA + H(+) [RHEA:18245]
